Organism: Flavobacterium alkalisoli. Proteins placed by automatic annotation (unreviewed entries).

Sub-pathway: GMP from XMP (L-Gln route)
Step 1 of 1: GMP synthase (glutamine-hydrolyzing) (EC 6.3.5.2). Genes: guaA (FUA48_16560, A0A5B9FZ76)
  XMP + L-glutamine + ATP + H2O = GMP + L-glutamate + AMP + diphosphate + 2 H(+) [RHEA:11680]

Pathway: GMP biosynthesis (purine metabolism) in Flavobacterium alkalisoli.
